Pathway: Oxidative phosphorylation - Saccharibacillus brassicae
KEGG pathway saca00190
Organism: Saccharibacillus brassicae (Prokaryotes > Bacteria > Bacilli > Saccharibacillus)
Derived from the reference map by orthology, which does not show that the pathway is active here.
Class: Metabolism > Energy metabolism

[Reactions]
- Succinate + Quinone => Fumarate + Hydroquinone. Quinone + Succinate <=> Hydroquinone + Fumarate (R02164, EC 1.3.5.1). Catalysed by succinate dehydrogenase flavoprotein subunit: sdhA (FFV09_06355); succinate dehydrogenase iron-sulfur subunit: sdhB (FFV09_06350); succinate dehydrogenase cytochrome b subunit: FFV09_06360.

[Other genes on the map]
- FFV09_06440: NAD(P)/FAD-dependent oxidoreductase [K03885; EC 1.6.5.9]
- FFV09_13625: DoxX family membrane protein [K03885; EC 1.6.5.9]
- FFV09_15405: hypothetical protein [K03885; EC 1.6.5.9]
- cyoE (FFV09_06615): protoheme IX farnesyltransferase [K02257; EC 2.5.1.141]
- cyoD (FFV09_07200): cytochrome o ubiquinol oxidase subunit IV [K02300]
- FFV09_06540: heme
- FFV09_07210: cytochrome ubiquinol oxidase subunit I [K02827; EC 7.1.1.5]
- FFV09_07205: cytochrome (ubi)quinol oxidase subunit III [K02299]
- cyoA (FFV09_07215): ubiquinol oxidase subunit II [K02297; EC 7.1.1.3]
- FFV09_05915: cytochrome ubiquinol oxidase subunit I [K00425; EC 7.1.1.7]
- FFV09_05920: cytochrome d ubiquinol oxidase subunit II [K00426; EC 7.1.1.7]
- FFV09_08480: F0F1 ATP synthase subunit alpha [K02111; EC 7.1.2.2, 7.2.2.1]
- atpD (FFV09_08470): F0F1 ATP synthase subunit beta [K02112; EC 7.1.2.2, 7.2.2.1]
- atpG (FFV09_08475): ATP synthase F1 subunit gamma [K02115]
- FFV09_08485: F0F1 ATP synthase subunit delta [K02113]
- FFV09_08465: F0F1 ATP synthase subunit epsilon [K02114]
- atpB (FFV09_08500): F0F1 ATP synthase subunit [K02108]
- atpF (FFV09_08490): F0F1 ATP synthase subunit [K02109]
- atpE (FFV09_08495): F0F1 ATP synthase subunit [K02110]

[Modules complete in this genome]
- F-type ATPase, prokaryotes and chloroplasts (M00157)
